Selenocysteinyl-tRNA(Sec) biosynthesis in Photobacterium carnosum

Class: Aminoacyl-tRNA biosynthesis. Proteins placed by automatic annotation (unreviewed entries).

Sub-pathway: L-seryl-tRNA(Sec) from L-serine and tRNA(Sec)
Step 1 of 1: serine--tRNA ligase (EC 6.1.1.11). Genes: serS (CIK00_09750, A0A2N4UT18)
  tRNA(Sec) + L-serine + ATP = L-seryl-tRNA(Sec) + AMP + diphosphate + H(+) [RHEA:42580]
  tRNA(Ser) + L-serine + ATP = L-seryl-tRNA(Ser) + AMP + diphosphate + H(+) [RHEA:12292]

Sub-pathway: selenocysteinyl-tRNA(Sec) from L-seryl-tRNA(Sec) (bacterial route)
Step 1 of 1: L-seryl-tRNA(Sec) selenium transferase (EC 2.9.1.1). Genes: selA (CIK00_10555, A0A2N4USA8)
  L-seryl-tRNA(Sec) + selenophosphate + H(+) = L-selenocysteinyl-tRNA(Sec) + phosphate [RHEA:22728]
